Nicotinate and nicotinamide metabolism - Vibrio mimicus
KEGG pathway vmi00760
Organism: Vibrio mimicus (Prokaryotes > Bacteria > other Gammaproteobacteria > Vibrio)
Genes are placed on KEGG's reference pathway by orthology. The organism may not use every step.
Class: Metabolism > Metabolism of cofactors and vitamins

NAD biosynthesis, aspartate => quinolinate => NAD (module M00115, complete in this genome):
(1) L-Aspartate => Iminoaspartate. L-Aspartate + Oxygen <=> Iminoaspartate + Hydrogen peroxide (R00481, EC 1.4.3.16). Catalysed by L-aspartate oxidase: AL543_07160.
(2) Iminoaspartate => Quinolinate. Quinolinate + 2 H2O + Orthophosphate <=> Iminoaspartate + Glycerone phosphate (R04292, EC 2.5.1.72). Catalysed by quinolinate synthase: AL543_18285.
(3) Quinolinate => Nicotinate D-ribonucleotide. Nicotinate D-ribonucleotide + Diphosphate + CO2 <=> Quinolinate + 5-Phospho-alpha-D-ribose 1-diphosphate (R03348, EC 2.4.2.19). Catalysed by nicotinate-nucleotide pyrophosphorylase (carboxylating): AL543_06905.
(4) Nicotinate D-ribonucleotide <=> Deamino-NAD+. ATP + Nicotinate D-ribonucleotide <=> Diphosphate + Deamino-NAD+ (R03005, EC 2.7.7.18). Catalysed by nicotinate-nucleotide adenylyltransferase: AL543_02755.
(5) Deamino-NAD+ => NAD+. ATP + Deamino-NAD+ + Ammonia <=> AMP + Diphosphate + NAD+ (R00189, EC 6.3.1.5). Catalysed by NAD+ synthase: nadE (AL543_02750).

Further reactions:
- Maleic acid <=> Fumarate (R01087, EC 5.2.1.1). Catalysed by maleate isomerase: AL543_14585.
- Succinate semialdehyde => Succinate. Succinate semialdehyde + NAD+ + H2O <=> Succinate + NADH + H+ (R00713, EC 1.2.1.16). Catalysed by succinate-semialdehyde dehydrogenase / glutarate-semialdehyde dehydrogenase: AL543_16460, gabD (AL543_18005).
- Succinate semialdehyde => Succinate. Succinate semialdehyde + NADP+ + H2O <=> Succinate + NADPH + H+ (R00714, EC 1.2.1.16, 1.2.1.79). Catalysed by succinate-semialdehyde dehydrogenase / glutarate-semialdehyde dehydrogenase: AL543_16460, gabD.
- Nicotinate D-ribonucleotide <=> Nicotinate. Nicotinate D-ribonucleotide + Diphosphate + ADP + Orthophosphate <=> Nicotinate + 5-Phospho-alpha-D-ribose 1-diphosphate + ATP + H2O + H+ (R01724, EC 6.3.4.21). Catalysed by nicotinate phosphoribosyltransferase: pncB (AL543_02025).
- Nicotinate D-ribonucleotide => Nicotinate D-ribonucleoside. Nicotinate D-ribonucleotide + H2O <=> Nicotinate D-ribonucleoside + Orthophosphate (R03346, EC 3.1.3.5). Catalysed by 5'-nucleotidase: AL543_04510; 5'/3'-nucleotidase: AL543_11770; 5'-nucleotidase / UDP-sugar diphosphatase: ushA (AL543_20130).
- Nicotinate D-ribonucleoside <=> Nicotinate. Nicotinate D-ribonucleoside + Orthophosphate <=> Nicotinate + alpha-D-Ribose 1-phosphate + H+ (R02295, EC 2.4.2.1). Catalysed by purine-nucleoside phosphorylase: deoD (AL543_01545), deoD (AL543_06555).
- Deamino-NAD+ => Nicotinate D-ribonucleotide. Deamino-NAD+ + H2O <=> AMP + Nicotinate D-ribonucleotide (R03004, EC 3.6.1.22, 3.6.1.9). Catalysed by NAD+ diphosphatase: AL543_10720; nucleoside triphosphate diphosphatase: AL543_07065.
- Nicotinamide => Nicotinate. Nicotinamide + H2O <=> Nicotinate + Ammonia (R01268, EC 3.5.1.19). Catalysed by nicotinamidase/pyrazinamidase: AL543_03500.
- NAD+ => Nicotinamide D-ribonucleotide. NAD+ + H2O <=> AMP + Nicotinamide D-ribonucleotide (R00103, EC 3.6.1.22, 3.6.1.9). Catalysed by NAD+ diphosphatase: AL543_10720; nucleoside triphosphate diphosphatase: AL543_07065.
- Nicotinamide D-ribonucleotide <=> NAD+. ATP + Nicotinamide D-ribonucleotide <=> Diphosphate + NAD+ (R00137, EC 2.7.7.18). Catalysed by nicotinate-nucleotide adenylyltransferase: AL543_02755.
- NAD+ => NADP+. ATP + NAD+ <=> ADP + NADP+ (R00104, EC 2.7.1.23). Catalysed by NAD+ kinase: AL543_13410.
- NAD+ <=> NADP+. NADPH + NAD+ <=> NADP+ + NADH (R00112, EC 1.6.1.1). Catalysed by NAD(P) transhydrogenase: AL543_08785.
- NAD+ => Nicotinamide. NAD+ + Histone N6-acetyl-L-lysine + H2O <=> Nicotinamide + Histone-L-lysine + O-Acetyl-ADP-ribose + H+ (R10633, EC 2.3.1.286). Catalysed by NAD-dependent protein deacetylase/lipoamidase: AL543_16815.
- NAD+ => Nicotinamide. NAD+ + Protein N6-acetyl-L-lysine + H2O <=> Nicotinamide + Protein lysine + O-Acetyl-ADP-ribose + H+ (R10634, EC 2.3.1.286). Catalysed by NAD-dependent protein deacetylase/lipoamidase: AL543_16815.
- NAD+ <=> NADP+. NADPH + NAD+ + H+ <=> NADP+ + NADH + H+ (R13176, EC 7.1.1.1). Catalysed by proton-translocating NAD(P)+ transhydrogenase subunit alpha: pntA (AL543_04425); proton-translocating NAD(P)+ transhydrogenase subunit beta: AL543_04420.
- Nicotinamide D-ribonucleotide => Nicotinate D-ribonucleotide. Nicotinamide D-ribonucleotide + H2O <=> Nicotinate D-ribonucleotide + Ammonia (R02322, EC 3.5.1.42). Catalysed by nicotinamide-nucleotide amidase: AL543_11820.
- Nicotinamide D-ribonucleotide => Nicotinamide-beta-riboside. Nicotinamide D-ribonucleotide + H2O <=> Nicotinamide-beta-riboside + Orthophosphate (R02323, EC 3.1.3.5). Catalysed by 5'-nucleotidase: AL543_04510; 5'/3'-nucleotidase: AL543_11770; 5'-nucleotidase / UDP-sugar diphosphatase: ushA.
- Nicotinamide-beta-riboside <=> Nicotinamide. Nicotinamide-beta-riboside + Orthophosphate <=> Nicotinamide + alpha-D-Ribose 1-phosphate (R02294, EC 2.4.2.1). Catalysed by purine-nucleoside phosphorylase: deoD.

Modules complete in this genome:
- NAD biosynthesis, aspartate => quinolinate => NAD (M00115)
